Organism: Anaerocolumna cellulosilytica. Proteins placed by automatic annotation (unreviewed entries).

Sub-pathway: sn-glycerol 3-phosphate from glycerol
Step 1 of 1: glycerol kinase (EC 2.7.1.30). Genes: glpK_1 (acsn021_00580, A0A6S6QTR6)
  glycerol + ATP = sn-glycerol 3-phosphate + ADP + H(+) [RHEA:21644]

Pathway: glycerol degradation via glycerol kinase pathway (polyol metabolism) in Anaerocolumna cellulosilytica.
